# GABAergic synapse - Loxodonta africana (African savanna elephant)
KEGG pathway lav04727
Organism: Loxodonta africana (African savanna elephant) (Eukaryotes > Animals > Mammals > Proboscidea)
Projected from a reference pathway through KEGG orthologs, so not all of it need apply to this organism.
Class: Organismal Systems > Nervous system

Gamma aminobutyric acid (GABA) is the most abundant inhibitory neurotransmitter in the mammalian central nervous system (CNS). When released in the synaptic cleft, GABA binds to three major classes of receptors: GABAA, GABAB, and GABAC receptors. GABAA and GABAC receptors are ionotropic and mediate fast GABA responses by triggering chloride channel openings, while GABAB receptors are metabotropic and mediate slower GABA responses by activating G-proteins and influencing second messenger systems. GABAA receptors, the major sites for fast inhibitory neurotransmission in the CNS, are regulated by phosphorylation mechanisms, affecting both their functional properties and their cell surface mobility and trafficking. GABA release by the presynaptic terminal is negatively regulated by GABAB autoreceptors, and is cleared from the extracellular space by GABA transporters (GATs) located either on the presynaptic terminal or neighboring glial cells.

[Interactions and regulation (reference wiring, genes placed by orthology)]
- TRAK2 binds GABRA6 group (GABRA6, GABRA1, GABRA4, GABRA3, GABRA5, GABRA2, GABRB2, GABRB1, GABRB3, GABRD, GABRE, GABRG2, GABRG1, GABRG3, GABRP, GABRQ).
- GABRA6 group binds PLCL1.
- GABRA6 group binds HAP1.
- GABARAPL1/GABARAPL2/GABARAP binds GABRA6 group.
- GABRA6 group binds NSF.
- 4-Aminobutanoate activates GABBR1/GABBR2, GABRA6 group and GABRR2/GABRR1/GABRR3.
- GABBR1/GABBR2 activates GNAI1 group (GNAI1, GNAI2, GNAI3, GNAO1, GNB1, GNB2, GNB3, GNB4, GNB5, GNG2, GNG3, GNG4, GNG5, GNG7, GNG10, GNG11, GNG14, GNG12, GNG13, GNGT1, GNGT2).
- GNAI1 group inhibits ADCY1 group (ADCY1, ADCY2, ADCY3, ADCY4, ADCY5, ADCY6, ADCY7, ADCY8, ADCY9) and CACNA1A/CACNA1B.
- ADCY1 group activates 3',5'-Cyclic AMP.
- 3',5'-Cyclic AMP activates PRKACB/PRKACA.
- GABRA6 group binds GPHN.
- GNAI1 group activates KCNJ6.
- GNAI1 group inhibits CACNA1A group (CACNA1A, CACNA1B, CACNA1D, CACNA1F, CACNA1S).

[Genes]
- SLC38A1 (100672492): sodium-coupled neutral amino acid transporter 1 isoform X1 [K14990]
- SLC38A2 (100672778): sodium-coupled neutral amino acid transporter 2 isoform X1 [K14207]
- GLS (100668982): glutaminase kidney isoform, mitochondrial isoform X4 [K01425; EC 3.5.1.2]
- GLS2 (100673149): glutaminase liver isoform, mitochondrial [K01425; EC 3.5.1.2]
- GAD1 (100666234): glutamate decarboxylase 1 isoform X1 [K01580; EC 4.1.1.15]
- GAD2 (100667678): LOW QUALITY PROTEIN: glutamate decarboxylase 2 [K01580; EC 4.1.1.15]
- 100662733: glutamate decarboxylase 1-like [K01580; EC 4.1.1.15]
- SLC32A1 (100653936): LOW QUALITY PROTEIN: vesicular inhibitory amino acid transporter [K15015]
- ABAT (100666671): 4-aminobutyrate aminotransferase, mitochondrial [K13524; EC 2.6.1.19, 2.6.1.22]
- GABRA6 (100659390): gamma-aminobutyric acid receptor subunit alpha-6 [K05175]
- GABRA1 (100659678): gamma-aminobutyric acid receptor subunit alpha-1 [K05175]
- GABRA4 (100673112): gamma-aminobutyric acid receptor subunit alpha-4 isoform X1 [K05175]
- GABRA3 (100665743): gamma-aminobutyric acid receptor subunit alpha-3 [K05175]
- GABRA5 (100662419): gamma-aminobutyric acid receptor subunit alpha-5 [K05175]
- GABRA2 (100666647): gamma-aminobutyric acid receptor subunit alpha-2 [K05175]
- GABRB2 (100658920): gamma-aminobutyric acid receptor subunit beta-2 isoform X1 [K05181]
- GABRB1 (100673796): gamma-aminobutyric acid receptor subunit beta-1 isoform X1 [K05181]
- GABRB3 (100662142): gamma-aminobutyric acid receptor subunit beta-3 isoform X1 [K05181]
- GABRG2 (100659961): gamma-aminobutyric acid receptor subunit gamma-2 isoform X1 [K05186]
- GABRG1 (100666363): gamma-aminobutyric acid receptor subunit gamma-1 [K05186]
- GABRG3 (100662697): gamma-aminobutyric acid receptor subunit gamma-3 [K05186]
- GABRD (100676800): gamma-aminobutyric acid receptor subunit delta [K05184]
- GABRE (100670286): gamma-aminobutyric acid receptor subunit epsilon [K05185]
- GABRQ (100666025): gamma-aminobutyric acid receptor subunit theta [K05192]
- GABRP (100663560): gamma-aminobutyric acid receptor subunit pi [K05189]
- PRKACB (100656966): cAMP-dependent protein kinase catalytic subunit beta isoform X1 [K04345; EC 2.7.11.11]
- PRKACA (100674245): cAMP-dependent protein kinase catalytic subunit alpha [K04345; EC 2.7.11.11]
- SRC (100675475): proto-oncogene tyrosine-protein kinase Src [K05704; EC 2.7.10.2]
- PRKCA (100665537): protein kinase C alpha type isoform X1 [K02677; EC 2.7.11.13]
- PRKCB (100672078): LOW QUALITY PROTEIN: protein kinase C beta type [K19662; EC 2.7.11.13]
- PRKCG (100671733): LOW QUALITY PROTEIN: protein kinase C gamma type [K19663; EC 2.7.11.13]
- HAP1 (100669585): huntingtin-associated protein 1 isoform X3 [K04647]
- GABARAPL1 (100659994): gamma-aminobutyric acid receptor-associated protein-like 1 [K08341]
- GABARAPL2 (100675686): gamma-aminobutyric acid receptor-associated protein-like 2 [K08341]
- GABARAP (100658035): gamma-aminobutyric acid receptor-associated protein [K08341]
- NSF (100659266): vesicle-fusing ATPase [K06027; EC 3.6.4.6]
- TRAK2 (100660257): LOW QUALITY PROTEIN: trafficking kinesin-binding protein 2 [K15374]
- PLCL1 (100666710): LOW QUALITY PROTEIN: inactive phospholipase C-like protein 1 [K15375]
- GPHN (100662938): gephyrin [K15376; EC 2.10.1.1, 2.7.7.75]
- SLC12A5 (100665891): LOW QUALITY PROTEIN: solute carrier family 12 member 5 [K23967]
- GABRR2 (100670099): gamma-aminobutyric acid receptor subunit rho-2 [K05190]
- GABRR1 (100670389): gamma-aminobutyric acid receptor subunit rho-1 isoform X2 [K05190]
- GABRR3 (100665222): LOW QUALITY PROTEIN: gamma-aminobutyric acid receptor subunit rho-3 [K05190]
- CACNA1A (100655176): LOW QUALITY PROTEIN: voltage-dependent P/Q-type calcium channel subunit alpha-1A [K04344]
- CACNA1B (100660444): voltage-dependent N-type calcium channel subunit alpha-1B [K04849]
- CACNA1D (100659992): LOW QUALITY PROTEIN: voltage-dependent L-type calcium channel subunit alpha-1D [K04851]
- CACNA1F (100674649): LOW QUALITY PROTEIN: voltage-dependent L-type calcium channel subunit alpha-1F [K04853]
- CACNA1S (100673089): LOW QUALITY PROTEIN: voltage-dependent L-type calcium channel subunit alpha-1S [K04857]
- GABBR1 (100657108): LOW QUALITY PROTEIN: gamma-aminobutyric acid type B receptor subunit 1 [K04615]
- GABBR2 (100657997): gamma-aminobutyric acid type B receptor subunit 2 [K04615]
- GNAI1 (100666344): guanine nucleotide-binding protein G(i) subunit alpha-1 [K04630]
- GNAI2 (100670234): guanine nucleotide-binding protein G(i) subunit alpha-2 [K04630]
- GNAI3 (100667957): LOW QUALITY PROTEIN: guanine nucleotide-binding protein G(k) subunit alpha [K04630]
- GNAO1 (100658419): guanine nucleotide-binding protein G(o) subunit alpha [K04534]
- GNB1 (100673391): guanine nucleotide-binding protein G(I)/G(S)/G(T) subunit beta-1 [K04536]
- GNB2 (100677127): guanine nucleotide-binding protein G(I)/G(S)/G(T) subunit beta-2 [K04537]
- GNB3 (100674807): guanine nucleotide-binding protein G(I)/G(S)/G(T) subunit beta-3 [K07825]
- GNB4 (100669106): LOW QUALITY PROTEIN: guanine nucleotide-binding protein subunit beta-4 [K04538]
- GNB5 (100674665): guanine nucleotide-binding protein subunit beta-5 isoform X1 [K04539]
- GNG2 (100668996): guanine nucleotide-binding protein G(I)/G(S)/G(O) subunit gamma-2 isoform X2 [K07826]
- GNG3 (100676083): guanine nucleotide-binding protein G(I)/G(S)/G(O) subunit gamma-3 [K04540]
- GNG4 (100664179): guanine nucleotide-binding protein G(I)/G(S)/G(O) subunit gamma-4 [K04541]
- GNG5 (100656403): guanine nucleotide-binding protein G(I)/G(S)/G(O) subunit gamma-5 [K04542]
- GNG7 (100655407): guanine nucleotide-binding protein G(I)/G(S)/G(O) subunit gamma-7 [K04543]
- GNG10 (100662559): guanine nucleotide-binding protein G(I)/G(S)/G(O) subunit gamma-10 [K04545]
- GNG11 (111749727): guanine nucleotide-binding protein G(I)/G(S)/G(O) subunit gamma-11 [K04546]
- GNG14 (111751488): LOW QUALITY PROTEIN: putative guanine nucleotide-binding protein G(I)/G(S)/G(O) subunit gamma-14 [K04347]
- GNG12 (111750996): guanine nucleotide-binding protein G(I)/G(S)/G(O) subunit gamma-12 [K04347]
- GNG13 (100675882): guanine nucleotide-binding protein G(I)/G(S)/G(O) subunit gamma-13 [K04547]
- GNGT1 (111749728): guanine nucleotide-binding protein G(T) subunit gamma-T1 [K04548]
- GNGT2 (111751775): guanine nucleotide-binding protein G(I)/G(S)/G(O) subunit gamma-T2 [K04549]
- ADCY1 (100671072): adenylate cyclase type 1 [K08041; EC 4.6.1.1]
- ADCY2 (100673570): LOW QUALITY PROTEIN: adenylate cyclase type 2 [K08042; EC 4.6.1.1]
- ADCY3 (100674724): adenylate cyclase type 3 [K08043; EC 4.6.1.1]
- ADCY4 (100675525): adenylate cyclase type 4 [K08044; EC 4.6.1.1]
- ADCY5 (100670244): LOW QUALITY PROTEIN: adenylate cyclase type 5 [K08045; EC 4.6.1.1]
- ADCY6 (100653532): adenylate cyclase type 6 isoform X1 [K08046; EC 4.6.1.1]
- ADCY7 (100653771): adenylate cyclase type 7 isoform X1 [K08047; EC 4.6.1.1]
- ADCY8 (100661616): adenylate cyclase type 8 [K08048; EC 4.6.1.1]
- ADCY9 (100663448): LOW QUALITY PROTEIN: adenylate cyclase type 9 [K08049; EC 4.6.1.1]
- KCNJ6 (100676455): G protein-activated inward rectifier potassium channel 2 [K05000]
- SLC6A1 (100657816): sodium- and chloride-dependent GABA transporter 1 [K05034]
- SLC6A13 (111750861): sodium- and chloride-dependent GABA transporter 2 isoform X1 [K05046]
- SLC6A11 (100658105): LOW QUALITY PROTEIN: sodium- and chloride-dependent GABA transporter 3 [K05044]
- SLC6A12 (100666456): sodium- and chloride-dependent betaine transporter [K05045]
- GLUL (100673871): glutamine synthetase [K01915; EC 6.3.1.2]
- SLC38A3 (100670517): sodium-coupled neutral amino acid transporter 3 isoform X1 [K13576]
- SLC38A5 (100654913): LOW QUALITY PROTEIN: sodium-coupled neutral amino acid transporter 5 [K14992]

[Compounds on the reference map, across all species]
L-Glutamate; 2-Oxoglutarate; Succinate; L-Glutamine; Calcium cation; Potassium cation; 4-Aminobutanoate; 3',5'-Cyclic AMP; Cl-

[Related pathways]
- Citrate cycle (TCA cycle); Alanine, aspartate and glutamate metabolism; Endocytosis; Synaptic vesicle cycle
